Organism: Methanococcus maripaludis S2, genome GCF_000011585.1 (Euryarchaeota); 15 of 21 orthologous groups of one pathway present.

- RpsB, Ribosomal protein S2 (COG0052): MMP_RS03500 (WP_011170611.1, 220 aa)
- RpsC, Ribosomal protein S3 (COG0092): MMP_RS07225 (WP_011171348.1, 211 aa)
- RpsD, Ribosomal protein S4 or related protein (COG0522): MMP_RS06810 (WP_011171264.1, 178 aa)
- RpsE, Ribosomal protein S5 (COG0098): MMP_RS07300 (WP_011171363.1, 225 aa)
- RpsG, Ribosomal protein S7 (COG0049): MMP_RS07055 (WP_011171312.1, 188 aa)
- RpsH, Ribosomal protein S8 (COG0096): MMP_RS07275 (WP_011171358.1, 130 aa)
- RpsI, Ribosomal protein S9 (COG0103): MMP_RS06835 (WP_011171269.1, 134 aa)
- RpsJ, Ribosomal protein S10 (COG0051): MMP_RS07070 (WP_011171315.1, 102 aa)
- RpsK, Ribosomal protein S11 (COG0100): MMP_RS06815 (WP_011171265.1, 124 aa)
- RpsL, Ribosomal protein S12 (COG0048): MMP_RS07050 (WP_011171311.1, 147 aa)
- RpsM, Ribosomal protein S13 (COG0099): MMP_RS06805 (WP_011171263.1, 149 aa)
- RpsN, Ribosomal protein S14 (COG0199): MMP_RS07270 (WP_011171357.1, 53 aa)
- RpsO, Ribosomal protein S15P/S13E (COG0184): MMP_RS08120 (WP_011171523.1, 151 aa)
- RpsQ, Ribosomal protein S17 (COG0186): MMP_RS07245 (WP_011171352.1, 109 aa)
- RpsS, Ribosomal protein S19 (COG0185): MMP_RS07950 (WP_011171491.1, 161 aa)
Not found in this genome: RpsA (COG0539), RpsF (COG0360), RpsP (COG0228), RpsR (COG0238), RpsT (COG0268), RpsU (COG0828)

Pathway or system: Ribosome 30S subunit.
